Pyrimidine salvage in Tuwongella immobilis

Genome GCF_901538355.1 (Planctomycetota); 6 of 11 orthologous groups present.

- Cdd, Cytidine deaminase (COG0295; EC 3.5.4.5): GMBLW1_RS14075 (WP_162658475.1, 134 aa)
- SsnA, Cytosine deaminase (COG0402; EC 3.5.4.1): GMBLW1_RS09610 (WP_162657691.1, 412 aa)
- Upp, Uracil phosphoribosyltransferase (COG0035; EC 2.4.2.9): GMBLW1_RS14080 (WP_162658476.1, 213 aa)
- DeoA, Thymidine phosphorylase (COG0213; EC 2.4.2.4): GMBLW1_RS08865 (WP_162657555.1, 435 aa)
- NrdA, Ribonucleotide reductase alpha subunit (COG0209; EC 1.17.4.1): GMBLW1_RS07425 (WP_162657295.1, 1229 aa)
- URH1, Pyrimidine-specific ribonucleoside hydrolase (COG1957; EC 3.2.2.8): GMBLW1_RS10855 (WP_162657907.1, 308 aa), GMBLW1_RS20815 (WP_162659814.1, 762 aa)
Not found in this genome: PyrR (COG2065), Udk (COG0572), NrdB (COG0208), Tdk (COG1435), Udp (COG2820)
